Pathway: Porphyrin metabolism - Schizosaccharomyces osmophilus (fission yeast)
KEGG pathway som00860
Organism: Schizosaccharomyces osmophilus (fission yeast) (Eukaryotes > Fungi > Ascomycetes > Schizosaccharomycetes)
The steps and any description are KEGG's general ones. This genome's genes are matched to them by orthology.
Only part of this genome's gene assignments is listed here.
Class: Metabolism > Metabolism of cofactors and vitamins

[Heme biosynthesis, animals and fungi, glycine => heme (module M00868, complete in this genome)]
1) Glycine => 5-Aminolevulinate. Succinyl-CoA + Glycine <=> 5-Aminolevulinate + CoA + CO2 (R00830, EC 2.3.1.37). Catalysed by 5-aminolevulinate synthase: SOMG_00228.
2) 5-Aminolevulinate => Porphobilinogen. 2 5-Aminolevulinate <=> Porphobilinogen + 2 H2O (R00036, EC 4.2.1.24). Catalysed by porphobilinogen synthase: hem2 (SOMG_02359).
3) Porphobilinogen => Hydroxymethylbilane. 4 Porphobilinogen + H2O <=> Hydroxymethylbilane + 4 Ammonia (R00084, EC 2.5.1.61). Catalysed by hydroxymethylbilane synthase: hem3 (SOMG_03394).
4) Hydroxymethylbilane => Uroporphyrinogen III. Hydroxymethylbilane <=> Uroporphyrinogen III + H2O (R03165, EC 4.2.1.75). Catalysed by uroporphyrinogen-III synthase: hem4 (SOMG_00251).
5) Uroporphyrinogen III => Coproporphyrinogen III. Uroporphyrinogen III <=> Coproporphyrinogen III + 4 CO2 (R03197, EC 4.1.1.37). Catalysed by uroporphyrinogen decarboxylase: hem12 (SOMG_04546).
6) Coproporphyrinogen III => Protoporphyrinogen IX. Coproporphyrinogen III + Oxygen <=> Protoporphyrinogen IX + 2 CO2 + 2 H2O (R03220, EC 1.3.3.3). Catalysed by coproporphyrinogen III oxidase: hem13 (SOMG_01749).
7) Protoporphyrinogen IX => Protoporphyrin. Protoporphyrinogen IX + 3 Oxygen <=> Protoporphyrin + 3 Hydrogen peroxide (R03222, EC 1.3.3.4). Catalysed by protoporphyrinogen/coproporphyrinogen III oxidase: hem14 (SOMG_03409).
8) Protoporphyrin => Heme. Protoporphyrin + Fe2+ <=> Heme + 2 H+ (R00310, EC 4.98.1.1). Catalysed by protoporphyrin/coproporphyrin ferrochelatase: hem15 (SOMG_04132).

[Siroheme biosynthesis, glutamyl-tRNA => siroheme (module M00846, partly present)]
1) L-Glutamyl-tRNA(Glu) => (S)-4-Amino-5-oxopentanoate. Reaction R04109.
2) (S)-4-Amino-5-oxopentanoate => 5-Aminolevulinate. Reaction R02272.
3) 5-Aminolevulinate => Porphobilinogen. Reaction R00036 (hem2), as in step 2 of module M00868.
4) Porphobilinogen => Hydroxymethylbilane. Reaction R00084 (hem3), as in step 3 of module M00868.
5) Hydroxymethylbilane => Uroporphyrinogen III. Reaction R03165 (hem4), as in step 4 of module M00868.
6) Uroporphyrinogen III => Precorrin 2. 2 S-Adenosyl-L-methionine + Uroporphyrinogen III <=> 2 S-Adenosyl-L-homocysteine + Precorrin 2 (R03194, EC 2.1.1.107). Catalysed by uroporphyrin-III C-methyltransferase: met1 (SOMG_04927).
7) Precorrin 2 => Sirohydrochlorin. Precorrin 2 + NAD+ <=> Sirohydrochlorin + NADH + H+ (R03947, EC 1.3.1.76). Catalysed by precorrin-2 dehydrogenase / sirohydrochlorin ferrochelatase: met8 (SOMG_02407).
8) Sirohydrochlorin => Siroheme. Siroheme + 2 H+ <=> Fe2+ + Sirohydrochlorin (R02864, EC 4.99.1.4). Catalysed by precorrin-2 dehydrogenase / sirohydrochlorin ferrochelatase: met8.

[Heme biosynthesis, bacteria, glutamyl-tRNA => coproporphyrin III => heme (module M00926, partly present)]
1) L-Glutamyl-tRNA(Glu) => (S)-4-Amino-5-oxopentanoate. Reaction R04109.
2) (S)-4-Amino-5-oxopentanoate => 5-Aminolevulinate. Reaction R02272.
3) 5-Aminolevulinate => Porphobilinogen. Reaction R00036 (hem2), as in step 2 of module M00868.
4) Porphobilinogen => Hydroxymethylbilane. Reaction R00084 (hem3), as in step 3 of module M00868.
5) Hydroxymethylbilane => Uroporphyrinogen III. Reaction R03165 (hem4), as in step 4 of module M00868.
6) Uroporphyrinogen III => Coproporphyrinogen III. Reaction R03197 (hem12), as in step 5 of module M00868.
7) Coproporphyrinogen III => Coproporphyrin III. Coproporphyrinogen III + 3 Oxygen <=> Coproporphyrin III + 3 Hydrogen peroxide (R04178, EC 1.3.3.15). Catalysed by protoporphyrinogen/coproporphyrinogen III oxidase: hem14.
8) Coproporphyrin III => Fe-coproporphyrin III. Fe-coproporphyrin III + 2 H+ <=> Coproporphyrin III + Fe2+ (R11329, EC 4.99.1.9). Catalysed by protoporphyrin/coproporphyrin ferrochelatase: hem15.
9) Fe-coproporphyrin III => Heme. Reaction R11522.

[Further reactions]
  L-Glutamate => L-Glutamyl-tRNA(Glu). tRNA(Glu) + L-Glutamate + ATP <=> L-Glutamyl-tRNA(Glu) + Diphosphate + AMP (R05578, EC 6.1.1.17). Catalysed by glutamyl-tRNA synthetase: gus1 (SOMG_00362), mse1 (SOMG_03272).
  Uroporphyrinogen I => Coproporphyrinogen I. Uroporphyrinogen I <=> Coproporphyrinogen I + 4 CO2 (R04972, EC 4.1.1.37). Catalysed by uroporphyrinogen decarboxylase: hem12.
  Fe2+ => Fe3+. Oxygen + 4 Fe2+ + 4 H+ <=> 4 Fe3+ + 2 H2O (R00078, EC 1.16.3.1). Catalysed by frataxin: fxn1 (SOMG_04302).
  Heme => Cytochrome c. Cytochrome c <=> Apocytochrome c + Heme (R02480, EC 4.4.1.17). Catalysed by cytochrome c heme-lyase: cyt2 (SOMG_00267), cyc3 (SOMG_00500).
  Heme => Heme O. Heme + H2O + trans,trans-Farnesyl diphosphate <=> Heme O + Diphosphate (R07411, EC 2.5.1.141). Catalysed by heme o synthase: cox10 (SOMG_02614).
  Heme O => Heme A. Heme O + H2O + 2 Acceptor <=> Heme A + 2 Reduced acceptor (R07412, EC 1.17.99.9). Catalysed by heme a synthase: etp1 (SOMG_03461).

[Modules complete in this genome]
  Heme biosynthesis, animals and fungi, glycine => heme (M00868)
